Pathway: Phenylalanine metabolism - Halobaculum magnesiiphilum
KEGG pathway hmp00360
Organism: Halobaculum magnesiiphilum (Prokaryotes > Archaea > Methanobacteriota > Halobaculum)
The steps and any description are KEGG's general ones. This genome's genes are matched to them by orthology.
Class: Metabolism > Amino acid metabolism

Reactions:
2-Hydroxy-2,4-pentadienoate => 4-Hydroxy-2-oxopentanoate. 2-Hydroxy-2,4-pentadienoate + H2O <=> 4-Hydroxy-2-oxopentanoate (R02601, EC 4.2.1.80). Catalysed by 2-keto-4-pentenoate hydratase: K6T50_05250.
Phenylacetyl-CoA => 2-(1,2-Epoxy-1,2-dihydrophenyl)acetyl-CoA. Phenylacetyl-CoA + Oxygen + NADPH + H+ <=> 2-(1,2-Epoxy-1,2-dihydrophenyl)acetyl-CoA + H2O + NADP+ (R09838, EC 1.14.13.149). Catalysed by ring-1,2-phenylacetyl-CoA epoxidase subunit PaaA: paaA (K6T50_12660); ring-1,2-phenylacetyl-CoA epoxidase subunit PaaB: K6T50_12665; ring-1,2-phenylacetyl-CoA epoxidase subunit PaaC: paaC (K6T50_12670).
(3S)-3-Hydroxyadipyl-CoA => 3-Oxoadipyl-CoA. (3S)-3-Hydroxyadipyl-CoA + NAD+ <=> 3-Oxoadipyl-CoA + NADH + H+ (R06941, EC 1.1.1.157). Catalysed by 3-hydroxybutyryl-CoA dehydrogenase: K6T50_02780, K6T50_05000.
Phenylpyruvate <=> L-Phenylalanine. L-Phenylalanine + 2-Oxoglutarate <=> Phenylpyruvate + L-Glutamate (R00694, EC 2.6.1.1, 2.6.1.9). Catalysed by aspartate aminotransferase: K6T50_04520, K6T50_06155, K6T50_11130; histidinol-phosphate aminotransferase: hisC (K6T50_03095).
2-Phenylacetamide => Phenylacetic acid. 2-Phenylacetamide + H2O <=> Phenylacetic acid + Ammonia (R02540, EC 3.5.1.4). Catalysed by amidase: K6T50_10815.
L-Phenylalanine => 2-Phenylacetamide. L-Phenylalanine + Oxygen <=> 2-Phenylacetamide + CO2 (R00698, EC 1.11.1.21). Catalysed by catalase-peroxidase: katG (K6T50_17725).
